A KEGG organism pathway
Organism: Chryseotalea sp. WA131a (Prokaryotes > Bacteria > Bacteroidota > Chryseotalea)
Genes are placed on KEGG's reference pathway by orthology. The organism may not use every step.
Only part of this genome's gene assignments is listed here.

## Reaction sequence 1 (genes listed for only part of it)
Step 1: D-Glucose 1-phosphate => dTDP-glucose. dTTP + D-Glucose 1-phosphate <=> Diphosphate + dTDP-glucose (R02328, EC 2.7.7.24). Catalysed by glucose-1-phosphate thymidylyltransferase: rfbA (KA713_13990).
Step 2: dTDP-glucose => dTDP-4-oxo-6-deoxy-D-glucose. Reaction R06513.
Step 3: dTDP-4-oxo-6-deoxy-D-glucose <=> dTDP-4-dehydro-beta-L-rhamnose (R06514, EC 5.1.3.13). Catalysed by dTDP-4-dehydrorhamnose 3,5-epimerase: rfbC (KA713_13985).
Step 4: dTDP-4-dehydro-beta-L-rhamnose => dTDP-L-rhamnose. Reaction R02777.

## Further reactions
  D-Glucose => D-Glucose 6-phosphate. ATP + D-Glucose <=> ADP + D-Glucose 6-phosphate (R00299, EC 2.7.1.2). Catalysed by glucokinase: KA713_05325.

The pathway described above: Streptomycin biosynthesis - Chryseotalea sp. WA131a
KEGG pathway chrw00521
Class: Metabolism > Biosynthesis of other secondary metabolites

Streptomycin is an aminocyclitol-aminoglycoside antibiotic produced by Streptomyces griseus. Streptomycin consists of aminocyclitol (streptidine), 6-deoxyhexose (streptose), and N-methyl-L-glucosamine moieties, which are formed by independent biosynthetic pathways. All of the moieties are derived from D-glucose. The streptidine moiety is synthesized via myo-inositol, which is then oxidized at C-1 and transaminated to give scyllo-inosamine. After phosphorylation, the compound is transamidinated by arginine. The same procedure is repeated at the C-3 position. The streptose moiety is made from D-glucose via a dTDP-glucose pathway. The exact biosynthetic route for the N-methyl-L-glucosamine moiety is unknown, though the biosynthetic gene cluster have been proposed.

## Modules complete in this genome
  dTDP-L-Rha biosynthesis, Glc-1P => dTDP-L-Rha (M00793)
